Myo-inositol biosynthesis in Kalmanozyma brasiliensis GHG001

Class: Polyol metabolism. Proteins placed by automatic annotation (unreviewed entries).

Sub-pathway: myo-inositol from D-glucose 6-phosphate
Step 1 of 2: inositol-3-phosphate synthase (EC 5.5.1.4). Genes: PSEUBRA_SCAF17g04394 (V5ED05)
  D-glucose 6-phosphate = 1D-myo-inositol 3-phosphate [RHEA:10716]
Step 2 of 2: inositol-phosphate phosphatase (EC 3.1.3.25). Genes: PSEUBRA_SCAF5g02276 (V5EKK2)
  a myo-inositol phosphate + H2O = myo-inositol + phosphate [RHEA:24056]
